Pathway: One carbon pool by folate - Methylobacterium aquaticum
KEGG pathway maqu00670
Organism: Methylobacterium aquaticum (Prokaryotes > Bacteria > Alphaproteobacteria > Methylobacterium)
Projected from a reference pathway through KEGG orthologs, so not all of it need apply to this organism.
Class: Metabolism > Metabolism of cofactors and vitamins

[C1-unit interconversion, prokaryotes (module M00140, complete in this genome)]
Step 1: Tetrahydrofolate <=> 5,10-Methylenetetrahydrofolate. 5,10-Methylenetetrahydrofolate + Glycine + H2O <=> Tetrahydrofolate + L-Serine (R00945, EC 2.1.2.1). Catalysed by glycine hydroxymethyltransferase: glyA (Maq22A_c24915), glyA (Maq22A_c27530).
Step 2: 5,10-Methylenetetrahydrofolate <=> 5,10-Methenyltetrahydrofolate. 5,10-Methylenetetrahydrofolate + NADP+ <=> 5,10-Methenyltetrahydrofolate + NADPH (R01220, EC 1.5.1.5). Catalysed by methylenetetrahydrofolate/methylenetetrahydromethanopterin dehydrogenase (NADP+): mtdA (Maq22A_c19275).
Step 3: 5,10-Methenyltetrahydrofolate <=> 10-Formyltetrahydrofolate. 5,10-Methenyltetrahydrofolate + H2O <=> 10-Formyltetrahydrofolate + H+ (R01655, EC 3.5.4.9). Catalysed by methenyltetrahydrofolate cyclohydrolase: fch (Maq22A_c19270).
Step 4: 10-Formyltetrahydrofolate <=> Tetrahydrofolate. Tetrahydrofolate + Formate + ATP <=> ADP + Orthophosphate + 10-Formyltetrahydrofolate (R00943, EC 6.3.4.3). Catalysed by formate--tetrahydrofolate ligase: ftfL (Maq22A_c20030).

[Betaine biosynthesis, choline => betaine (module M00555, complete in this genome)]
Step 1: Choline => Betaine aldehyde. Choline + Acceptor <=> Betaine aldehyde + Reduced acceptor (R01025, EC 1.1.99.1). Catalysed by choline dehydrogenase: betA (Maq22A_1p33285).
Step 2: Betaine aldehyde => Betaine. Betaine aldehyde + NAD+ + H2O <=> Betaine + NADH + 2 H+ (R02565, EC 1.2.1.8). Catalysed by betaine-aldehyde dehydrogenase: acrR (Maq22A_1p33255), putA (Maq22A_1p33280), putA (Maq22A_c13955). Alternatively: Betaine aldehyde + NADP+ + H2O <=> Betaine + NADPH + 2 H+ (R02566, EC 1.2.1.8). Catalysed by betaine-aldehyde dehydrogenase: acrR, putA.

[Methionine degradation (module M00035, partly present)]
Step 1: L-Methionine => S-Adenosyl-L-methionine. Orthophosphate + Diphosphate + S-Adenosyl-L-methionine <=> ATP + L-Methionine + H2O (R00177, EC 2.5.1.6). Catalysed by S-adenosylmethionine synthetase: metK (Maq22A_1p34325).
Step 2: S-Adenosyl-L-methionine => S-Adenosyl-L-homocysteine. S-Adenosyl-L-methionine + DNA cytosine <=> S-Adenosyl-L-homocysteine + 5-Methylcytosine in DNA (R04858, EC 2.1.1.37). Catalysed by DNA (cytosine-5)-methyltransferase 1: dcm (Maq22A_1p36275), Maq22A_c02740.
Step 3: S-Adenosyl-L-homocysteine => L-Homocysteine. S-Adenosyl-L-homocysteine + H2O <=> Adenosine + L-Homocysteine (R00192, EC 3.13.2.1). Catalysed by adenosylhomocysteinase: sam1 (Maq22A_c14080).
Step 4: L-Serine + L-Homocysteine => L-Cystathionine. Reaction R01290. No gene is listed for this step.

[Further reactions]
- 5-Methyltetrahydrofolate <=> Tetrahydrofolate. 5-Methyltetrahydrofolate + L-Homocysteine <=> Tetrahydrofolate + L-Methionine (R00946, EC 2.1.1.13). Catalysed by 5-methyltetrahydrofolate--homocysteine methyltransferase: metH (Maq22A_1p31140).
- Tetrahydrofolate <=> 5,10-Methylenetetrahydrofolate. [Protein]-S8-aminomethyldihydrolipoyllysine + Tetrahydrofolate <=> Dihydrolipoylprotein + 5,10-Methylenetetrahydrofolate + Ammonia (R04125, EC 2.1.2.10). Catalysed by glycine cleavage system T protein (aminomethyltransferase): gcvT (Maq22A_c00525).
- 5,10-Methylenetetrahydrofolate <=> Dihydrofolate. dUMP + 5,10-Methylenetetrahydrofolate <=> Dihydrofolate + dTMP (R02101, EC 2.1.1.45). Catalysed by thymidylate synthase: thyA (Maq22A_1p37320).
- Dihydrofolate <=> Tetrahydrofolate. Tetrahydrofolate + NAD+ <=> Dihydrofolate + NADH + H+ (R00936, EC 1.5.1.3). Catalysed by dihydrofolate reductase: folA (Maq22A_1p37325).
- Dihydrofolate <=> Tetrahydrofolate. Tetrahydrofolate + NADP+ <=> Dihydrofolate + NADPH + H+ (R00939, EC 1.5.1.3). Catalysed by dihydrofolate reductase: folA.
- 5,10-Methylenetetrahydrofolate => 5-Methyltetrahydrofolate. 5-Methyltetrahydrofolate + NAD+ <=> 5,10-Methylenetetrahydrofolate + NADH + H+ (R07168, EC 1.5.1.54). Catalysed by methylenetetrahydrofolate reductase (NADH): metF (Maq22A_1p31135).
- 5,10-Methenyltetrahydrofolate => Folinic acid. Folinic acid <=> 5,10-Methenyltetrahydrofolate + H2O (R02300, EC 2.1.2.10). Catalysed by glycine cleavage system T protein (aminomethyltransferase): gcvT.
- Folinic acid => 5,10-Methenyltetrahydrofolate. ATP + Folinic acid + H+ <=> ADP + Orthophosphate + 5,10-Methenyltetrahydrofolate (R02301, EC 6.3.3.2). Catalysed by 5-formyltetrahydrofolate cyclo-ligase: Maq22A_c10030.
- 5,10-Methenyltetrahydrofolate => Tetrahydrofolate. 5'-Phosphoribosylglycinamide + 5,10-Methenyltetrahydrofolate + H2O <=> 5'-Phosphoribosyl-N-formylglycinamide + Tetrahydrofolate (R04326, EC 2.1.2.2). Catalysed by phosphoribosylglycinamide formyltransferase 1: purN (Maq22A_c26285).
- 10-Formyltetrahydrofolate => Tetrahydrofolate. 10-Formyltetrahydrofolate + H2O <=> Formate + Tetrahydrofolate (R00944, EC 3.5.1.10). Catalysed by formyltetrahydrofolate deformylase: purU (Maq22A_c18565).
- 10-Formyltetrahydrofolate <=> Tetrahydrofolate. 10-Formyltetrahydrofolate + 5'-Phosphoribosylglycinamide <=> Tetrahydrofolate + 5'-Phosphoribosyl-N-formylglycinamide (R04325, EC 2.1.2.2). Catalysed by phosphoribosylglycinamide formyltransferase 1: purN.
- 10-Formyltetrahydrofolate <=> Tetrahydrofolate. 10-Formyltetrahydrofolate + 1-(5'-Phosphoribosyl)-5-amino-4-imidazolecarboxamide <=> Tetrahydrofolate + 1-(5'-Phosphoribosyl)-5-formamido-4-imidazolecarboxamide (R04560, EC 2.1.2.3). Catalysed by phosphoribosylaminoimidazolecarboxamide formyltransferase / IMP cyclohydrolase: purH (Maq22A_c02060).
- Folate => Tetrahydrofolate. Tetrahydrofolate + 2 NAD+ <=> Folate + 2 NADH + 2 H+ (R00937, EC 1.5.1.3). Catalysed by dihydrofolate reductase: folA.
- Folate => Tetrahydrofolate. Tetrahydrofolate + 2 NADP+ <=> Folate + 2 NADPH + 2 H+ (R00940, EC 1.5.1.3). Catalysed by dihydrofolate reductase: folA.
- Folate <=> Dihydrofolate. Dihydrofolate + NAD+ <=> Folate + NADH + H+ (R02235, EC 1.5.1.3). Catalysed by dihydrofolate reductase: folA.
- Folate <=> Dihydrofolate. Dihydrofolate + NADP+ <=> Folate + NADPH + H+ (R02236, EC 1.5.1.3). Catalysed by dihydrofolate reductase: folA.

[Other genes on the map]
- gcvP (Maq22A_c00535): glycine dehydrogenase [K00281; EC 1.4.4.2]
- lpd (Maq22A_c11290): dihydrolipoamide dehydrogenase [K00382; EC 1.8.1.4]
- lpd (Maq22A_c13020): dihydrolipoamide dehydrogenase [K00382; EC 1.8.1.4]
- lpd (Maq22A_c16975): dihydrolipoamide dehydrogenase [K00382; EC 1.8.1.4]
- lpd (Maq22A_c19030): dihydrolipoamide dehydrogenase [K00382; EC 1.8.1.4]
- lpd (Maq22A_c21190): pyridine nucleotide-disulfide oxidoreductase [K00382; EC 1.8.1.4]
- gcvH (Maq22A_c00530): glycine cleavage system protein H [K02437]

[Modules complete in this genome]
- C1-unit interconversion, prokaryotes (M00140)
- Betaine biosynthesis, choline => betaine (M00555)
- Glycine cleavage system (M00621)
